Organism: Sus scrofa

Ligands in cell-cell communication lists:
NPY (Pro-neuropeptide Y (Fragment)): listed by ConnectomeDB2025; inferred from the human pair; PMID 15966750, 7559383, 7592910, 8632753
PPY (Pancreatic polypeptide prohormone (Fragment)): listed by ConnectomeDB2025; inferred from the human pair; PMID 15966750
PYY (Peptide YY): listed by ConnectomeDB2025; inferred from the human pair; PMID 11408607, 7592910, 8632753

Receptor: NPY2R
Protein name: Neuropeptide Y receptor type 2